Glyoxylate cycle in Sphingomonas pseudosanguinis

Class: Carbohydrate metabolism. Proteins placed by automatic annotation (unreviewed entries).

Sub-pathway: (S)-malate from isocitrate
Step 2 of 2: malate synthase (EC 2.3.3.9). Genes: glcB (GGR48_001155, A0A7W6F2G8)
  glyoxylate + acetyl-CoA + H2O = (S)-malate + CoA + H(+) [RHEA:18181]
